Lipid IV(A) biosynthesis in Xanthomarina spongicola

Class: Glycolipid biosynthesis. Proteins placed by automatic annotation (unreviewed entries).

Sub-pathway: lipid IV(A) from (3R)-3-hydroxytetradecanoyl-[acyl-carrier-protein] and UDP-N-acetyl-alpha-D-glucosamine
Step 2 of 6: UDP-3-O-acyl-N-acetylglucosamine deacetylase (EC 3.5.1.108); 3-hydroxyacyl-[acyl-carrier-protein] dehydratase (EC 4.2.1.59). Genes: fabZ (LX78_01297, A0A316DP09)
  a UDP-3-O-[(3R)-3-hydroxyacyl]-N-acetyl-alpha-D-glucosamine + H2O = a UDP-3-O-[(3R)-3-hydroxyacyl]-alpha-D-glucosamine + acetate [RHEA:67816]
  a (3R)-hydroxyacyl-[ACP] = a (2E)-enoyl-[ACP] + H2O [RHEA:13097]
Step 6 of 6: tetraacyldisaccharide 4'-kinase (EC 2.7.1.130). Genes: lpxK (LX78_01687, A0A316DN65)
  a lipid A disaccharide + ATP = a lipid IVA + ADP + H(+) [RHEA:67840]
